A KEGG organism pathway
Organism: Osmerus eperlanus (European smelt) (Eukaryotes > Animals > Fishes > other Teleostei)
Projected from a reference pathway through KEGG orthologs, so not all of it need apply to this organism.

## Reaction sequence 1 (genes listed for only part of it)
1) Dolichyl phosphate => N-Acetyl-D-glucosaminyldiphosphodolichol. UDP-N-acetyl-alpha-D-glucosamine + Dolichyl phosphate <=> UMP + N-Acetyl-D-glucosaminyldiphosphodolichol (R05969, EC 2.7.8.15). Catalysed by UDP-N-acetylglucosamine--dolichyl-phosphate N-acetylglucosaminephosphotransferase: dpagt1 (134039389).
2) N-Acetyl-D-glucosaminyldiphosphodolichol => N,N'-Chitobiosyldiphosphodolichol. UDP-N-acetyl-D-glucosamine + N-Acetyl-D-glucosaminyldiphosphodolichol <=> UDP + N,N'-Chitobiosyldiphosphodolichol (R05970, EC 2.4.1.141). Catalysed by beta-1,4-N-acetylglucosaminyltransferase: alg13 (134013860), zgc:92907 (134032740); beta-1,4-N-acetylglucosaminyltransferase: alg14 (134035176).
3) N,N'-Chitobiosyldiphosphodolichol => (GlcNAc)2 (Man)1 (PP-Dol)1. GDP-D-mannose + N,N'-Chitobiosyldiphosphodolichol <=> GDP + G00003 (R05972, EC 2.4.1.142). Catalysed by beta-1,4-mannosyltransferase: alg1 (134013866).
4) (GlcNAc)2 (Man)1 (PP-Dol)1 => (GlcNAc)2 (Man)2 (PP-Dol)1. GDP-D-mannose + G00003 <=> GDP + G00004 (R05973, EC 2.4.1.132). Catalysed by alpha-1,3/alpha-1,6-mannosyltransferase: alg2 (134015959).
5) (GlcNAc)2 (Man)2 (PP-Dol)1 => (GlcNAc)2 (Man)3 (PP-Dol)1. GDP-D-mannose + G00004 <=> GDP + G00005 (R06238, EC 2.4.1.257). Catalysed by alpha-1,3/alpha-1,6-mannosyltransferase: alg2.
6) (GlcNAc)2 (Man)3 (PP-Dol)1 => (GlcNAc)2 (Man)4 (PP-Dol)1. Reaction R06127. No gene is listed for this step.
7) (GlcNAc)2 (Man)4 (PP-Dol)1 => (GlcNAc)2 (Man)5 (PP-Dol)1. Reaction R06128. No gene is listed for this step.
8) (GlcNAc)2 (Man)5 (PP-Dol)1 => (GlcNAc)2 (Man)6 (PP-Dol)1. Dolichyl phosphate D-mannose + G00006 <=> Dolichyl phosphate + G10595 (R06258, EC 2.4.1.258). Catalysed by alpha-1,3-mannosyltransferase: alg3 (134036356).
9) (GlcNAc)2 (Man)6 (PP-Dol)1 => (GlcNAc)2 (Man)7 (PP-Dol)1. Dolichyl phosphate D-mannose + G10595 <=> Dolichyl phosphate + G10596 (R06259, EC 2.4.1.259). Catalysed by alpha-1,2-mannosyltransferase: alg9 (134013940).
10) (GlcNAc)2 (Man)7 (PP-Dol)1 => (GlcNAc)2 (Man)8 (PP-Dol)1. Dolichyl phosphate D-mannose + G10596 <=> Dolichyl phosphate + G10597 (R06260, EC 2.4.1.260). Catalysed by alpha-1,6-mannosyltransferase: alg12 (134037705).
11) (GlcNAc)2 (Man)8 (PP-Dol)1 => (GlcNAc)2 (Man)9 (PP-Dol)1. Dolichyl phosphate D-mannose + G10597 <=> Dolichyl phosphate + G00007 (R06261, EC 2.4.1.261). Catalysed by alpha-1,2-mannosyltransferase: alg9.
12) From the substrate of step 1: Dolichyl phosphate => Dolichyl beta-D-glucosyl phosphate. UDP-glucose + Dolichyl phosphate <=> UDP + Dolichyl beta-D-glucosyl phosphate (R01005, EC 2.4.1.117). Catalysed by dolichyl-phosphate beta-glucosyltransferase: alg5 (134013752).
13) Dolichyl beta-D-glucosyl phosphate + (GlcNAc)2 (Man)9 (PP-Dol)1 => (Glc)1 (GlcNAc)2 (Man)9 (PP-Dol)1. Dolichyl D-glucosyl phosphate + G00007 <=> Dolichyl phosphate + G10598 (R06262, EC 2.4.1.267). Catalysed by alpha-1,3-glucosyltransferase: alg6 (134013149).
14) (Glc)1 (GlcNAc)2 (Man)9 (PP-Dol)1 => (Glc)2 (GlcNAc)2 (Man)9 (PP-Dol)1. Dolichyl D-glucosyl phosphate + G10598 <=> Dolichyl phosphate + G10599 (R06263, EC 2.4.1.265). Catalysed by alpha-1,3-glucosyltransferase: alg8 (134039500).
15) (Glc)2 (GlcNAc)2 (Man)9 (PP-Dol)1 => (Glc)3 (GlcNAc)2 (Man)9 (PP-Dol)1. Dolichyl D-glucosyl phosphate + G10599 <=> Dolichyl phosphate + G00008 (R06264, EC 2.4.1.256). Catalysed by alpha-1,2-glucosyltransferase: alg10 (134037673).

## Reaction sequence 2
1) (GlcNAc)3 (Man)5 (Asn)1 => (GlcNAc)3 (Man)3 (Asn)1. G00013 + 2 H2O <=> G00014 + 2 alpha-D-Mannose (R05984, EC 3.2.1.114). Catalysed by alpha-mannosidase II: man2a2 (134021281), man2a1 (134034415).
2) (GlcNAc)3 (Man)3 (Asn)1 => (GlcNAc)4 (Man)3 (Asn)1. UDP-N-acetyl-D-glucosamine + G00014 <=> UDP + G00015 (R05985, EC 2.4.1.143). Catalysed by alpha-1,6-mannosyl-glycoprotein beta-1,2-N-acetylglucosaminyltransferase: si:ch73-91k6.2 (134024554), mgat2 (134024947).
3) (GlcNAc)4 (Man)3 (Asn)1 => (GlcNAc)5 (Man)3 (Asn)1. UDP-N-acetyl-D-glucosamine + G00015 <=> UDP + G00019 (R05986, EC 2.4.1.144). Catalysed by beta-1,4-mannosyl-glycoprotein beta-1,4-N-acetylglucosaminyltransferase: mgat3a (134036114).
4) From the product of step 2: (GlcNAc)4 (Man)3 (Asn)1 => (GlcNAc)5 (Man)3 (Asn)1. UDP-N-acetyl-D-glucosamine + G00015 <=> UDP + G00020 (R05987, EC 2.4.1.145). Catalysed by alpha-1,3-mannosylglycoprotein beta-1,4-N-acetylglucosaminyltransferase A/B: mgat4a (134017202), zgc:154054 (134032286), mgat4b (134033071).
5) (GlcNAc)5 (Man)3 (Asn)1 => (GlcNAc)6 (Man)3 (Asn)1. UDP-N-acetyl-D-glucosamine + G00020 <=> UDP + G00021 (R05991, EC 2.4.1.155). Catalysed by alpha-1,3(6)-mannosylglycoprotein beta-1,6-N-acetyl-glucosaminyltransferase: 134007951; mannosyl alpha-1,6-glycoprotein beta-1,6-N-acetyl-glucosaminyltransferase, isozyme B: 134034112.
6) (GlcNAc)6 (Man)3 (Asn)1 => (GlcNAc)7 (Man)3 (Asn)1. UDP-N-acetyl-D-glucosamine + G00021 <=> UDP + G00022 (R05992, EC 2.4.1.201). Catalysed by alpha-1,3-mannosylglycoprotein beta-1,4-N-acetylglucosaminyltransferase C: 134019455, mgat4c (134021202).
7) From the product of step 2: (GlcNAc)4 (Man)3 (Asn)1 => Core fucose. GDP-L-fucose + G00015 <=> GDP + Core fucose (R05988, EC 2.4.1.68). Catalysed by glycoprotein 6-alpha-L-fucosyltransferase: fut8b (134025401), fut8a (134026722).
8) Core fucose => (Gal)2 (GlcNAc)4 (LFuc)1 (Man)3 (Asn)1. 2 UDP-D-galactose + Core fucose <=> 2 UDP + G00017 (R05989, EC 2.4.1.38). Catalysed by beta-1,4-galactosyltransferase 1: 134016511, b4galt1l (134032492); beta-1,4-galactosyltransferase 2: b4galt2 (134036951); beta-1,4-galactosyltransferase 3: b4galt3 (134018500), si:dkey-199f5.8 (134023282).
9) (Gal)2 (GlcNAc)4 (LFuc)1 (Man)3 (Asn)1 => DS 3. 2 CMP-N-acetylneuraminate + G00017 <=> 2 CMP + DS 3 (R05990, EC 2.4.3.1). Catalysed by beta-galactoside alpha-2,6-sialyltransferase (sialyltransferase 1): st6gal1 (134039543).

## Reaction sequence 3
1) (Glc)3 (GlcNAc)2 (Man)9 (Asn)1 => (Glc)2 (GlcNAc)2 (Man)9 (Asn)1. H2O + G00009 <=> beta-D-Glucose + G00171 (R05979, EC 3.2.1.106). Catalysed by mannosyl-oligosaccharide glucosidase: mogs (134033226).
2) (Glc)2 (GlcNAc)2 (Man)9 (Asn)1 => (Glc)1 (GlcNAc)2 (Man)9 (Asn)1. H2O + G00171 <=> D-Glucose + G00010 (R05980, EC 3.2.1.207). Catalysed by mannosyl-oligosaccharide alpha-1,3-glucosidase: ganabb (134032196), 134039671.
3) (Glc)1 (GlcNAc)2 (Man)9 (Asn)1 => (GlcNAc)2 (Man)9 (Asn)1. H2O + G00010 <=> D-Glucose + G00011 (R05981, EC 3.2.1.207). Catalysed by mannosyl-oligosaccharide alpha-1,3-glucosidase: ganabb, 134039671.
4) (GlcNAc)2 (Man)9 (Asn)1 => (GlcNAc)2 (Man)8 (Asn)1. H2O + G00011 <=> D-Mannose + G10694 (R06722, EC 3.2.1.209). Catalysed by endoplasmic reticulum Man9GlcNAc2 1,2-alpha-mannosidase: man1b1b (134014981), man1b1a (134034333).
5) (GlcNAc)2 (Man)8 (Asn)1 => (GlcNAc)2 (Man)5 (Asn)1. G10694 + 3 H2O <=> G00012 + 3 D-Mannose (R12479, EC 3.2.1.113). Catalysed by mannosyl-oligosaccharide alpha-1,2-mannosidase: man1a2 (134017667), 134024047, man1a1 (134024576).

## Further reactions
(Glc)3 (GlcNAc)2 (Man)9 (PP-Dol)1 + Protein asparagine => Dolichyl diphosphate + (Glc)3 (GlcNAc)2 (Man)9 (Asn)1. Protein asparagine + G00008 <=> Dolichyl diphosphate + G00009 (R05976, EC 2.4.99.18). Catalysed by dolichyl-diphosphooligosaccharide---protein glycosyltransferase subunit 4: ost4 (134025111); dolichyl-diphosphooligosaccharide---protein glycosyltransferase: stt3b (134006981), stt3a (134039508); dolichyl-diphosphooligosaccharide---protein glycosyltransferase subunit 1 (ribophorin I): rpn1 (134026584); dolichyl-diphosphooligosaccharide---protein glycosyltransferase subunit 2 (ribophorin II): rpn2 (134022416); dolichyl-diphosphooligosaccharide---protein glycosyltransferase subunit DAD1/OST2: dad1 (134036925); dolichyl-diphosphooligosaccharide---protein glycosyltransferase subunit DDOST/WBP1: ddost (134019292); dolichyl-diphosphooligosaccharide---protein glycosyltransferase subunit MAGT1/TUSC3: 134032718; oligosaccharyltransferase complex subunit OSTC: ostc (134009749); transmembrane protein 258: tmem258 (134021520); dolichyl-diphosphooligosaccharide--protein glycosyltransferase subunit KCP2: krtcap2 (134023696).
Dolichol => Dolichyl phosphate. CTP + Dolichol <=> CDP + Dolichyl phosphate (R01018, EC 2.7.1.108). Catalysed by dolichol kinase: dolk (134033343).
GDP-mannose + Dolichyl phosphate => Dolichyl phosphate D-mannose. GDP-mannose + Dolichyl phosphate <=> GDP + Dolichyl phosphate D-mannose (R01009, EC 2.4.1.83). Catalysed by dolichol-phosphate mannosyltransferase: dpm1 (134019434); dolichol phosphate-mannose biosynthesis regulatory protein: dpm2 (134038787); dolichol-phosphate mannosyltransferase subunit 3: dpm3 (134040829).
(GlcNAc)2 (Man)5 (Asn)1 => (GlcNAc)3 (Man)5 (Asn)1. UDP-N-acetyl-D-glucosamine + G00012 <=> UDP + G00013 (R05983, EC 2.4.1.101). Catalysed by alpha-1,3-mannosyl-glycoprotein beta-1,2-N-acetylglucosaminyltransferase: mgat1b (134007052), mgat1a (134023307).
Dolichyl diphosphate => Dolichyl phosphate. Dolichyl diphosphate + H2O <=> Dolichyl phosphate + Orthophosphate (R01004, EC 3.6.1.43). Catalysed by dolichyldiphosphatase: dolpp1 (134033368).
Polyprenol => Dolichol. Dolichol + NADP+ <=> Polyprenol + NADPH + H+ (R12299, EC 1.3.1.94). Catalysed by 3-oxo-5-alpha-steroid 4-dehydrogenase 3 / polyprenol reductase: srd5a3 (134011099).
Polyprenol => ditrans,polycis-Polyprenal. Polyprenol + NAD+ <=> ditrans,polycis-Polyprenal + NADH + H+ (R13402, EC 1.1.1.441). Catalysed by polyprenol dehydrogenase [NAD(P)H]: dhrsx (134007407), 134017427.
ditrans,polycis-Polyprenal => Dolichal. Dolichal + NADP+ <=> ditrans,polycis-Polyprenal + NADPH + H+ (R13444, EC 1.3.1.94). Catalysed by 3-oxo-5-alpha-steroid 4-dehydrogenase 3 / polyprenol reductase: srd5a3.
Dolichal => Dolichol. Dolichol + NADP+ <=> Dolichal + NADPH + H+ (R13403, EC 1.1.1.441). Catalysed by polyprenol dehydrogenase [NAD(P)H]: dhrsx, 134017427.

## Interactions and regulation (reference wiring, genes placed by orthology)
man1b1b/man1b1a is linked to man1a2/man1a1/134024047 [MAN1A_C] (relation type not given).
man1a2/man1a1/134024047 [MAN1A_C] is linked to mgat1b/mgat1a (relation type not given).

## Other genes on the map
st6gal2b (134007124): beta-galactoside alpha-2,6-sialyltransferase (sialyltransferase 2) [K00779; EC 2.4.3.1]
134015635: beta-galactoside alpha-2,6-sialyltransferase (sialyltransferase 2) [K00779; EC 2.4.3.1]

The pathway described above: N-Glycan biosynthesis - Osmerus eperlanus (European smelt)
KEGG pathway oep00510
Class: Metabolism > Glycan biosynthesis and metabolism

N-glycans or asparagine-linked glycans are major constituents of glycoproteins in eukaryotes. N-glycans are covalently attached to asparagine with the consensus sequence of Asn-X-Ser/Thr by an N-glycosidic bond, GlcNAc b1- Asn. Biosynthesis of N-glycans begins on the cytoplasmic face of the ER membrane with the transferase reaction of UDP-GlcNAc and the lipid-like precursor P-Dol (dolichol phosphate) to generate GlcNAc a1- PP-Dol. After sequential addition of monosaccharides by ALG glycosyltransferases, the N-glycan precursor is attached by the OST (oligosaccharyltransferase) complex to the polypeptide chain that is being synthesized and translocated through the ER membrane. The protein-bound N-glycan precursor is subsequently trimmed, extended, and modified in the ER and Golgi by a complex series of reactions catalyzed by membrane-bound glycosidases and glycosyltransferases. N-glycans thus synthesized are classified into three types: high-mannose type, complex type, and hybrid type. Defects in N-glycan biosynthesis lead to a variety of human diseases known as congenital disorders of glycosylation.

## Modules complete in this genome
N-glycan precursor biosynthesis (M00055)
N-glycosylation by oligosaccharyltransferase (M00072)
N-glycan precursor trimming (M00073)
N-glycan biosynthesis, complex type (M00075)
